RNA processing > RNA surveillance > exosome complex > associated co-factor activities > SUPERKILLER (SKI) regulation complex > RNA helicase component SKI2
Physcomitrium patens, MapMan bin assignment (PLAZA 5.0)

Identifier: 16.4.1.2.6.1
Parent bin: RNA processing > RNA surveillance > exosome complex > associated co-factor activities > SUPERKILLER (SKI) regulation complex

Genes assigned to this bin (1):
- LOC112273341 (DExH-box ATP-dependent RNA helicase DExH11)
